# Solute transport > channels > fluoride anion export channel (FEX)

Organism: Utricularia gibba
Source: MapMan bin assignment (PLAZA 5.0)

Genes assigned to this bin (3):
- unitig_32.g11457
- unitig_748.g7679
- unitig_748.g7680

Identifier: 24.3.16
Parent bin: Solute transport > channels
